Organism: Rhodococcus oxybenzonivorans. Proteins placed by automatic annotation (unreviewed entries).

Sub-pathway: L-ectoine from L-aspartate 4-semialdehyde
Step 1 of 3: diaminobutyrate--2-oxoglutarate transaminase (EC 2.6.1.76). Genes: CBI38_11320 (A0A2S2BU24), CBI38_28575 (A0A2S2C252)
  L-2,4-diaminobutanoate + 2-oxoglutarate = L-aspartate 4-semialdehyde + L-glutamate [RHEA:11160]
Step 2 of 3: diaminobutyrate acetyltransferase (EC 2.3.1.178). Genes: ectA (CBI38_11325, A0A2S2BU07)
  L-2,4-diaminobutanoate + acetyl-CoA = (2S)-4-acetamido-2-aminobutanoate + CoA + H(+) [RHEA:16901]
Step 3 of 3: ectoine synthase (EC 4.2.1.108). Genes: ectC (CBI38_11315, A0A2S2BTW9)
  (2S)-4-acetamido-2-aminobutanoate = L-ectoine + H2O [RHEA:17281]

Pathway: ectoine biosynthesis (amine and polyamine biosynthesis) in Rhodococcus oxybenzonivorans.
